Organism: Marinobacter pelagius. Proteins placed by automatic annotation (unreviewed entries).

Sub-pathway: pyridoxine 5'-phosphate from D-erythrose 4-phosphate
Step 2 of 5: 4-phosphoerythronate dehydrogenase (EC 1.1.1.290). Genes: pdxB (SAMN04487961_1118, A0A1I4TEM4)
  4-phospho-D-erythronate + NAD(+) = (R)-3-hydroxy-2-oxo-4-phosphooxybutanoate + NADH + H(+) [RHEA:18829]
Step 3 of 5: phosphoserine transaminase (EC 2.6.1.52). Genes: serC (SAMN04487961_2094, A0A1I4W4U8)
  O-phospho-L-serine + 2-oxoglutarate = 3-phosphooxypyruvate + L-glutamate [RHEA:14329]
  4-(phosphooxy)-L-threonine + 2-oxoglutarate = (R)-3-hydroxy-2-oxo-4-phosphooxybutanoate + L-glutamate [RHEA:16573]
Step 4 of 5: 4-hydroxythreonine-4-phosphate dehydrogenase (EC 1.1.1.262). Genes: pdxA (SAMN04487961_2340, A0A1I4WVY0)
  4-(phosphooxy)-L-threonine + NAD(+) = 3-amino-2-oxopropyl phosphate + CO2 + NADH [RHEA:32275]
Step 5 of 5: pyridoxine 5'-phosphate synthase (EC 2.6.99.2). Genes: pdxJ (SAMN04487961_2787, A0A1I4Y416)
  3-amino-2-oxopropyl phosphate + 1-deoxy-D-xylulose 5-phosphate = pyridoxine 5'-phosphate + phosphate + 2 H2O + H(+) [RHEA:15265]

Pathway: pyridoxine 5'-phosphate biosynthesis (cofactor biosynthesis) in Marinobacter pelagius.
